Organism: Yoonia tamlensis. Proteins placed by automatic annotation (unreviewed entries).

Member: glucose-6-phosphate isomerase (EC 5.3.1.9). Genes: pgi (SAMN04488005_1179, A0A1I6G724)
  alpha-D-glucose 6-phosphate = beta-D-fructose 6-phosphate [RHEA:11816]
Member: triose-phosphate isomerase (EC 5.3.1.1). Genes: tpiA (SAMN04488005_1040, A0A1I6G3Z8)
  D-glyceraldehyde 3-phosphate = dihydroxyacetone phosphate [RHEA:18585]
Member: phosphoenolpyruvate carboxykinase (ATP) (EC 4.1.1.49). Genes: pckA (SAMN04488005_2969, A0A1I6HR86)
  oxaloacetate + ATP = phosphoenolpyruvate + ADP + CO2 [RHEA:18617]
Member: pyruvate carboxylase (EC 6.4.1.1). Genes: SAMN04488005_0874 (A0A1I6G0Q2)
  hydrogencarbonate + pyruvate + ATP = oxaloacetate + ADP + phosphate + H(+) [RHEA:20844]

Pathway: gluconeogenesis (carbohydrate biosynthesis) in Yoonia tamlensis.
